# Cysteine and methionine metabolism - Dickeya solani IPO 2222
KEGG pathway dso00270
Organism: Dickeya solani IPO 2222 (Prokaryotes > Bacteria > Enterobacteria > Dickeya)
The steps and any description are KEGG's general ones. This genome's genes are matched to them by orthology.
Class: Metabolism > Amino acid metabolism

Cysteine and methionine are sulfur-containing amino acids. Cysteine is synthesized from serine through different pathways in different organism groups. In bacteria and plants, cysteine is converted from serine (via acetylserine) by transfer of hydrogen sulfide. In animals, methionine-derived homocysteine is used as sulfur source and its condensation product with serine (cystathionine) is converted to cysteine. Cysteine is metabolized to pyruvate in multiple routes. Methionine is an essential amino acid, which animals cannot synthesize. In bacteria and plants, methionine is synthesized from aspartate. S-Adenosylmethionine (SAM), synthesized from methionine and ATP, is a methyl group donor in many important transfer reactions including DNA methylation for regulation of gene expression. SAM may also be used to regenerate methionine in the methionine salvage pathway.

Methionine salvage pathway (module M00034, complete in this genome):
(1) L-Methionine => S-Adenosyl-L-methionine. Orthophosphate + Diphosphate + S-Adenosyl-L-methionine <=> ATP + L-Methionine + H2O (R00177, EC 2.5.1.6). Catalysed by S-adenosylmethionine synthetase: A4U42_06000.
(2) S-Adenosyl-L-methionine => S-Adenosylmethioninamine. S-Adenosyl-L-methionine + H+ <=> S-Adenosylmethioninamine + CO2 (R00178, EC 4.1.1.50). Catalysed by S-adenosylmethionine decarboxylase: A4U42_03655.
(3) S-Adenosylmethioninamine => 5'-Methylthioadenosine. S-Adenosylmethioninamine + Putrescine <=> 5'-Methylthioadenosine + Spermidine (R01920, EC 2.5.1.16). Catalysed by spermidine synthase: A4U42_03650.
(4) 5'-Methylthioadenosine => 5-Methylthio-D-ribose. 5'-Methylthioadenosine + H2O <=> Adenine + 5-Methylthio-D-ribose (R01401, EC 3.2.2.9). Catalysed by adenosylhomocysteine nucleosidase: A4U42_03505.
(5) 5-Methylthio-D-ribose => S-Methyl-5-thio-D-ribose 1-phosphate. ATP + 5-Methylthio-D-ribose <=> ADP + S-Methyl-5-thio-D-ribose 1-phosphate (R04143, EC 2.7.1.100). Catalysed by 5-methylthioribose kinase: A4U42_04170.
* Alternative to steps 4-5: 5'-Methylthioadenosine => S-Methyl-5-thio-D-ribose 1-phosphate. 5'-Methylthioadenosine + Orthophosphate <=> Adenine + S-Methyl-5-thio-D-ribose 1-phosphate (R01402, EC 2.4.2.28). Catalysed by purine-nucleoside/S-methyl-5'-thioadenosine phosphorylase / adenosine deaminase: A4U42_03745.
(6) S-Methyl-5-thio-D-ribose 1-phosphate <=> S-Methyl-5-thio-D-ribulose 1-phosphate (R04420, EC 5.3.1.23). Catalysed by methylthioribose-1-phosphate isomerase: A4U42_04175.
(7) S-Methyl-5-thio-D-ribulose 1-phosphate => 2,3-Diketo-5-methylthiopentyl-1-phosphate. S-Methyl-5-thio-D-ribulose 1-phosphate <=> 2,3-Diketo-5-methylthiopentyl-1-phosphate + H2O (R07392, EC 4.2.1.109). Catalysed by methylthioribulose-1-phosphate dehydratase: A4U42_04190.
(8) 2,3-Diketo-5-methylthiopentyl-1-phosphate => 2-Hydroxy-3-keto-5-methylthiopentenyl-1-phosphate. Reaction R07393. No gene is listed for this step.
(9) 2-Hydroxy-3-keto-5-methylthiopentenyl-1-phosphate => 1,2-Dihydroxy-5-(methylthio)pent-1-en-3-one. Reaction R07394. No gene is listed for this step.
* Alternative to steps 8-9: 2,3-Diketo-5-methylthiopentyl-1-phosphate => 1,2-Dihydroxy-5-(methylthio)pent-1-en-3-one. 2,3-Diketo-5-methylthiopentyl-1-phosphate + H2O <=> 1,2-Dihydroxy-5-(methylthio)pent-1-en-3-one + Orthophosphate (R07395, EC 3.1.3.77). Catalysed by enolase-phosphatase E1: A4U42_04185.
(10) 1,2-Dihydroxy-5-(methylthio)pent-1-en-3-one => 4-Methylthio-2-oxobutanoic acid. 1,2-Dihydroxy-5-(methylthio)pent-1-en-3-one + Oxygen <=> 4-Methylthio-2-oxobutanoic acid + Formate (R07364, EC 1.13.11.54). Catalysed by 1,2-dihydroxy-3-keto-5-methylthiopentene dioxygenase: A4U42_04180.
(11) 4-Methylthio-2-oxobutanoic acid => L-Methionine. 4-Methylthio-2-oxobutanoic acid + L-Glutamate <=> L-Methionine + 2-Oxoglutarate (R07396, EC 2.6.1.57). Catalysed by aromatic-amino-acid transaminase: A4U42_05095.

Methionine biosynthesis, aspartate => homoserine => methionine (module M00017, complete in this genome):
(1) L-Aspartate => 4-Phospho-L-aspartate. ATP + L-Aspartate <=> ADP + 4-Phospho-L-aspartate (R00480, EC 2.7.2.4). Catalysed by aspartate kinase: A4U42_06565; bifunctional aspartokinase / homoserine dehydrogenase 1: thrA (A4U42_05870); bifunctional aspartokinase / homoserine dehydrogenase 2: metL (A4U42_07850).
(2) 4-Phospho-L-aspartate => L-Aspartate 4-semialdehyde. L-Aspartate 4-semialdehyde + Orthophosphate + NADP+ <=> 4-Phospho-L-aspartate + NADPH + H+ (R02291, EC 1.2.1.11). Catalysed by aspartate-semialdehyde dehydrogenase: A4U42_07350.
(3) L-Aspartate 4-semialdehyde <=> L-Homoserine. L-Homoserine + NAD+ <=> L-Aspartate 4-semialdehyde + NADH + H+ (R01773, EC 1.1.1.3). Catalysed by bifunctional aspartokinase / homoserine dehydrogenase 1: thrA; bifunctional aspartokinase / homoserine dehydrogenase 2: metL. Alternatively: L-Homoserine + NADP+ <=> L-Aspartate 4-semialdehyde + NADPH + H+ (R01775, EC 1.1.1.3). Catalysed by bifunctional aspartokinase / homoserine dehydrogenase 1: thrA; bifunctional aspartokinase / homoserine dehydrogenase 2: metL.
(4) L-Homoserine <=> O-Succinyl-L-homoserine. Succinyl-CoA + L-Homoserine <=> CoA + O-Succinyl-L-homoserine (R01777, EC 2.3.1.46). Catalysed by homoserine O-acetyltransferase/O-succinyltransferase: A4U42_11105; homoserine O-succinyltransferase/O-acetyltransferase: A4U42_06610.
(5) O-Succinyl-L-homoserine => L-Cystathionine. O-Succinyl-L-homoserine + L-Cysteine <=> L-Cystathionine + Succinate (R03260, EC 2.5.1.48). Catalysed by cystathionine gamma-synthase: A4U42_07855.
(6) From the product of step 3: L-Homoserine => O-Phospho-L-homoserine. ATP + L-Homoserine <=> ADP + O-Phospho-L-homoserine (R01771, EC 2.7.1.39). Catalysed by homoserine kinase: A4U42_05865.
(7) O-Phospho-L-homoserine => L-Cystathionine. Reaction R13363. No gene is listed for this step.
(8) L-Cystathionine => L-Homocysteine. L-Cystathionine + H2O <=> L-Homocysteine + Ammonia + Pyruvate (R01286, EC 4.4.1.13). Catalysed by cysteine-S-conjugate beta-lyase: A4U42_10935; cysteine-S-conjugate beta-lyase: A4U42_02960.
(9) L-Homocysteine => L-Methionine. 5-Methyltetrahydrofolate + L-Homocysteine <=> Tetrahydrofolate + L-Methionine (R00946, EC 2.1.1.13). Catalysed by 5-methyltetrahydrofolate--homocysteine methyltransferase: metH (A4U42_06585). Alternatively: 5-Methyltetrahydropteroyltri-L-glutamate + L-Homocysteine <=> Tetrahydropteroyltri-L-glutamate + L-Methionine (R04405, EC 2.1.1.14). Catalysed by 5-methyltetrahydropteroyltriglutamate--homocysteine methyltransferase: A4U42_10005, A4U42_20840.

Cysteine biosynthesis, serine => cysteine (module M00021, complete in this genome):
(1) L-Serine <=> O-Acetyl-L-serine. L-Serine + Acetyl-CoA <=> O-Acetyl-L-serine + CoA (R00586, EC 2.3.1.30). Catalysed by serine O-acetyltransferase: cysE (A4U42_09985).
(2) O-Acetyl-L-serine + Hydrogen sulfide => L-Cysteine. O-Acetyl-L-serine + Hydrogen sulfide <=> L-Cysteine + Acetate (R00897, EC 2.5.1.47). Catalysed by cysteine synthase: A4U42_13320, A4U42_14570.

Cysteine biosynthesis, homocysteine + serine => cysteine (module M00338, complete in this genome):
(1) L-Serine + L-Homocysteine => L-Cystathionine. L-Serine + L-Homocysteine <=> L-Cystathionine + H2O (R01290, EC 4.2.1.22). Catalysed by cystathionine beta-synthase: A4U42_20735.
(2) L-Cystathionine <=> L-Cysteine. L-Cystathionine + H2O <=> L-Cysteine + Ammonia + 2-Oxobutanoate (R01001, EC 4.4.1.1). Catalysed by cystathionine gamma-lyase: A4U42_20740.

Cysteine biosynthesis, methionine => cysteine (module M00609, partly present):
(1) L-Methionine => S-Adenosyl-L-methionine. Reaction R00177 (A4U42_06000), as in step 1 of module M00034.
(2) S-Adenosyl-L-methionine => S-Adenosyl-L-homocysteine. Reaction R10404. No gene is listed for this step.
(3) S-Adenosyl-L-homocysteine => S-Ribosyl-L-homocysteine. S-Adenosyl-L-homocysteine + H2O <=> S-Ribosyl-L-homocysteine + Adenine (R00194, EC 3.2.2.9). Catalysed by adenosylhomocysteine nucleosidase: A4U42_03505.
(4) S-Ribosyl-L-homocysteine => L-Homocysteine. S-Ribosyl-L-homocysteine <=> (S)-4,5-Dihydroxypentane-2,3-dione + L-Homocysteine (R01291, EC 4.4.1.21). Catalysed by S-ribosylhomocysteine lyase: A4U42_03820.
(5) L-Homocysteine => L-Cystathionine. Reaction R10305. No gene is listed for this step.
(6) L-Cystathionine <=> L-Cysteine. Reaction R01001 (A4U42_20740), as in step 2 of module M00338.

Further reactions:
* S-Adenosyl-L-methionine => N-Acyl-L-homoserine lactone + 5'-Methylthioadenosine. Acyl-[acyl-carrier protein] + S-Adenosyl-L-methionine <=> Acyl-carrier protein + 5'-Methylthioadenosine + N-Acyl-L-homoserine lactone (R08940, EC 2.3.1.184). Catalysed by acyl homoserine lactone synthase: A4U42_09675.
* 1,2-Dihydroxy-5-(methylthio)pent-1-en-3-one => 3-(Methylthio)propanoate. 1,2-Dihydroxy-5-(methylthio)pent-1-en-3-one + Oxygen <=> 3-(Methylthio)propanoate + Formate + CO (R07363, EC 1.13.11.53). Catalysed by 1,2-dihydroxy-3-keto-5-methylthiopentene dioxygenase: A4U42_04180.
* L-Homoserine => O-Acetyl-L-homoserine. Acetyl-CoA + L-Homoserine <=> CoA + O-Acetyl-L-homoserine (R01776, EC 2.3.1.31). Catalysed by homoserine O-acetyltransferase/O-succinyltransferase: A4U42_11105; homoserine O-succinyltransferase/O-acetyltransferase: A4U42_06610.
* O-Acetyl-L-homoserine => L-Homocysteine. O-Acetyl-L-homoserine + Thiosulfate + Thioredoxin + H+ <=> L-Homocysteine + Sulfite + Thioredoxin disulfide + Acetate (R02026). Catalysed by cystathionine gamma-synthase: A4U42_07855.
* O-Acetyl-L-homoserine => L-Cystathionine. O-Acetyl-L-homoserine + L-Cysteine <=> L-Cystathionine + Acetate (R03217, EC 2.5.1.48). Catalysed by cystathionine gamma-synthase: A4U42_07855.
* O-Succinyl-L-homoserine => 2-Oxobutanoate. O-Succinyl-L-homoserine + H2O <=> 2-Oxobutanoate + Succinate + Ammonia (R00999, EC 2.5.1.48). Catalysed by cystathionine gamma-synthase: A4U42_07855.
* 2-Oxobutanoate <=> (S)-2-Aminobutanoate. (S)-2-Aminobutanoate + 2-Oxoglutarate <=> 2-Oxobutanoate + L-Glutamate (R10991, EC 2.6.1.42). Catalysed by branched-chain amino acid aminotransferase: A4U42_07735, A4U42_20760.
* (S)-2-Aminobutanoate => gamma-L-Glutamyl-L-2-aminobutyrate. ATP + L-Glutamate + (S)-2-Aminobutanoate <=> ADP + Orthophosphate + gamma-L-Glutamyl-L-2-aminobutyrate (R10993, EC 6.3.2.2). Catalysed by glutamate---cysteine ligase: A4U42_03825.
* gamma-L-Glutamyl-L-2-aminobutyrate => Ophthalmate. ATP + gamma-L-Glutamyl-L-2-aminobutyrate + Glycine <=> ADP + Orthophosphate + Ophthalmate (R10994, EC 6.3.2.3). Catalysed by glutathione synthase: A4U42_06020.
* O-Succinyl-L-homoserine => L-Homocysteine. O-Succinyl-L-homoserine + Hydrogen sulfide <=> L-Homocysteine + Succinate (R01288, EC 2.5.1.48). Catalysed by cystathionine gamma-synthase: A4U42_07855.
* L-Cysteine <=> Pyruvate. L-Cysteine + H2O <=> Hydrogen sulfide + Pyruvate + Ammonia (R00782, EC 4.4.1.1, 4.4.1.13). Catalysed by cystathionine gamma-lyase: A4U42_20740; cysteine-S-conjugate beta-lyase: A4U42_10935; cysteine-S-conjugate beta-lyase: A4U42_02960.
* 3-Sulfino-L-alanine => 3-Sulfinylpyruvate. 3-Sulfino-L-alanine + 2-Oxoglutarate <=> 3-Sulfinylpyruvate + L-Glutamate (R02619, EC 2.6.1.1). Catalysed by aspartate aminotransferase: A4U42_02470, A4U42_17215; aspartate aminotransferase: A4U42_00780.
* Mercaptopyruvate => Pyruvate. Mercaptopyruvate + Thioredoxin <=> Hydrogen sulfide + Pyruvate + Thioredoxin disulfide (R03105, EC 2.8.1.2). Catalysed by thiosulfate/3-mercaptopyruvate sulfurtransferase: A4U42_03135.
* L-Cysteine <=> Mercaptopyruvate. L-Cysteine + 2-Oxoglutarate <=> Mercaptopyruvate + Glutamate (R00896, EC 2.6.1.1). Catalysed by aspartate aminotransferase: A4U42_02470, A4U42_17215; aspartate aminotransferase: A4U42_00780.
* L-Cysteate <=> 3-Sulfopyruvate. L-Cysteate + 2-Oxoglutarate <=> 3-Sulfopyruvate + L-Glutamate (R02433, EC 2.6.1.1). Catalysed by aspartate aminotransferase: A4U42_02470, A4U42_17215; aspartate aminotransferase: A4U42_00780.
* L-Cysteate => HSO3- + Pyruvate. L-Cysteate + H2O <=> Pyruvate + HSO3- + Ammonia (R07634, EC 4.4.1.25). Catalysed by L-cysteate sulfo-lyase: A4U42_16645.
* L-Cystine => Thiocysteine. L-Cystine + H2O <=> Pyruvate + Ammonia + Thiocysteine (R02408, EC 4.4.1.1, 4.4.1.13). Catalysed by cystathionine gamma-lyase: A4U42_20740; cysteine-S-conjugate beta-lyase: A4U42_10935; cysteine-S-conjugate beta-lyase: A4U42_02960.
* L-Serine => Dehydroalanine. L-Serine <=> Dehydroalanine + H2O (R00590, EC 4.3.1.17). Catalysed by L-serine dehydratase: A4U42_02730, A4U42_20245.
* O-Phospho-L-serine <=> 3-Phosphonooxypyruvate. O-Phospho-L-serine + 2-Oxoglutarate <=> 3-Phosphonooxypyruvate + L-Glutamate (R04173, EC 2.6.1.52). Catalysed by phosphoserine aminotransferase: A4U42_09210, A4U42_18610.
* 3-Phosphonooxypyruvate <=> 3-Phospho-D-glycerate. 3-Phospho-D-glycerate + NAD+ <=> 3-Phosphonooxypyruvate + NADH + H+ (R01513, EC 1.1.1.95). Catalysed by D-3-phosphoglycerate dehydrogenase / 2-oxoglutarate reductase: A4U42_05935, A4U42_13870.
* O-Phospho-L-serine => L-Cysteine. O-Phospho-L-serine + Hydrogen sulfide <=> L-Cysteine + Orthophosphate (R07274, EC 2.5.1.47). Catalysed by cysteine synthase: A4U42_13320, A4U42_14570.
* 1-Aminocyclopropane-1-carboxylate => 2-Oxobutanoate. 1-Aminocyclopropane-1-carboxylate + H2O <=> 2-Oxobutanoate + Ammonia (R00997, EC 3.5.99.7). Catalysed by 1-aminocyclopropane-1-carboxylate deaminase: A4U42_11420.
* O-Acetyl-L-serine => S-Sulfo-L-cysteine. O-Acetyl-L-serine + Thiosulfate <=> S-Sulfo-L-cysteine + Acetate (R03132, EC 2.5.1.144). Catalysed by S-sulfo-L-cysteine synthase (O-acetyl-L-serine-dependent): cysM (A4U42_13255).
* L-Methionine S-oxide => L-Methionine. L-Methionine + Thioredoxin disulfide + H2O <=> L-Methionine S-oxide + Thioredoxin (R02025, EC 1.8.4.14). Catalysed by L-methionine (R)-S-oxide reductase: A4U42_20955.
* (2R)-3-Sulfolactate <=> 3-Sulfopyruvate. (2R)-3-Sulfolactate + NAD+ <=> 3-Sulfopyruvate + NADH + H+ (R07136, EC 1.1.1.37). Catalysed by malate dehydrogenase: A4U42_12185.
* D-Cysteate + H2O <=> Pyruvate + HSO3- + Ammonia (R13759). Catalysed by L-cysteate sulfo-lyase: A4U42_16645.

Other genes on the map:
* A4U42_14275: methionine synthase

Modules complete in this genome:
* Cysteine biosynthesis, serine => cysteine (M00021)
* Methionine salvage pathway (M00034)
* Cysteine biosynthesis, homocysteine + serine => cysteine (M00338)
* Methionine biosynthesis, aspartate => homoserine => methionine (M00017)
